Propanoate metabolism - Hetaerina americana (American ruby spot damselfly)
KEGG pathway hamr00640
Organism: Hetaerina americana (American ruby spot damselfly) (Eukaryotes > Animals > Insects > other Insecta)
Derived from the reference map by orthology, which does not show that the pathway is active here.
Class: Metabolism > Carbohydrate metabolism

Malonate semialdehyde pathway, propanoyl-CoA => acetyl-CoA (module M00013, partly present):
(1) Propanoyl-CoA <=> Propenoyl-CoA. Electron-transferring flavoprotein + Propanoyl-CoA <=> Reduced electron-transferring flavoprotein + Propenoyl-CoA (R04432, EC 1.3.8.1). Catalysed by butyryl-CoA dehydrogenase: Arc42 (139693977), 139698627.
(2) Propenoyl-CoA <=> 3-Hydroxypropionyl-CoA. 3-Hydroxypropionyl-CoA <=> Propenoyl-CoA + H2O (R03045, EC 4.2.1.17, 4.2.1.-). Catalysed by enoyl-CoA hydratase: Echs1 (139690063); enoyl-CoA hydratase / long-chain 3-hydroxyacyl-CoA dehydrogenase: Mtpalpha (139696033); multifunctional beta-oxidation protein: 139696838.
(3) 3-Hydroxypropionyl-CoA => 3-Hydroxypropanoate. 3-Hydroxypropanoate + CoA <=> 3-Hydroxypropionyl-CoA + H2O (R03158, EC 3.1.2.4). Catalysed by 3-hydroxyisobutyryl-CoA hydrolase: 139687742, 139697315.
(4) 3-Hydroxypropanoate <=> 3-Oxopropanoate. Reaction R01608. No gene is listed for this step.
(5) 3-Oxopropanoate => Acetyl-CoA. 3-Oxopropanoate + CoA + NAD+ <=> Acetyl-CoA + CO2 + NADH + H+ (R00705, EC 1.2.1.18, 1.2.1.27). Catalysed by malonate-semialdehyde dehydrogenase (acetylating) / methylmalonate-semialdehyde dehydrogenase: 139688402. Alternatively: 3-Oxopropanoate + CoA + NADP+ <=> Acetyl-CoA + CO2 + NADPH + H+ (R00706, EC 1.2.1.18). Catalysed by malonate-semialdehyde dehydrogenase (acetylating) / methylmalonate-semialdehyde dehydrogenase: 139688402.

Further reactions:
- Propanoyl-CoA => (S)-Methylmalonyl-CoA. ATP + Propanoyl-CoA + HCO3- <=> ADP + Orthophosphate + (S)-Methylmalonyl-CoA (R01859, EC 6.4.1.3). Catalysed by propionyl-CoA carboxylase alpha subunit: 139695630; propionyl-CoA carboxylase beta subunit: 139698715.
- Propanoyl-CoA <=> Propionyladenylate. Propionyladenylate + CoA <=> AMP + Propanoyl-CoA (R00926, EC 6.2.1.1, 6.2.1.17). Catalysed by acetyl-CoA synthetase: AcCoAS (139692276); propionyl-CoA synthetase: 139690059.
- Propionyladenylate <=> Propanoate. ATP + Propanoate <=> Diphosphate + Propionyladenylate (R01354, EC 6.2.1.1, 6.2.1.17). Catalysed by acetyl-CoA synthetase: AcCoAS; propionyl-CoA synthetase: 139690059.
- Thiamin diphosphate + 2-Oxobutanoate => 2-(alpha-Hydroxypropyl)thiamine diphosphate. 2-Oxobutanoate + Thiamin diphosphate <=> 2-(alpha-Hydroxypropyl)thiamine diphosphate + CO2 (R10996, EC 1.2.4.4). Catalysed by 2-oxoisovalerate dehydrogenase E1 component subunit alpha: BckdhA (139691356); 2-oxoisovalerate dehydrogenase E1 component subunit beta: BckdhB (139699084).
- 2-(alpha-Hydroxypropyl)thiamine diphosphate + Enzyme N6-(lipoyl)lysine <=> Enzyme N6-(S-propyldihydrolipoyl)lysine + Thiamin diphosphate (R10997, EC 1.2.4.4). Catalysed by 2-oxoisovalerate dehydrogenase E1 component subunit alpha: BckdhA; 2-oxoisovalerate dehydrogenase E1 component subunit beta: BckdhB.
- Enzyme N6-(S-propyldihydrolipoyl)lysine => Enzyme N6-(dihydrolipoyl)lysine + Propanoyl-CoA. Propanoyl-CoA + Enzyme N6-(dihydrolipoyl)lysine <=> CoA + Enzyme N6-(S-propyldihydrolipoyl)lysine (R10998, EC 2.3.1.168). Catalysed by 2-oxoisovalerate dehydrogenase E2 component (dihydrolipoyl transacylase): Dbct (139694649).
- Enzyme N6-(dihydrolipoyl)lysine => Enzyme N6-(lipoyl)lysine. Enzyme N6-(dihydrolipoyl)lysine + NAD+ <=> Enzyme N6-(lipoyl)lysine + NADH + H+ (R07618, EC 1.8.1.4). Catalysed by dihydrolipoyl dehydrogenase: 139690165.
- beta-Alanine <=> 3-Oxopropanoate. beta-Alanine + 2-Oxoglutarate <=> 3-Oxopropanoate + L-Glutamate (R00908, EC 2.6.1.19). Catalysed by 4-aminobutyrate aminotransferase / (S)-3-amino-2-methylpropionate transaminase: Gabat (139691455).
- Acetyl-CoA => Malonyl-CoA. ATP + Acetyl-CoA + HCO3- <=> ADP + Orthophosphate + Malonyl-CoA (R00742, EC 6.4.1.2). Catalysed by acetyl-CoA carboxylase / biotin carboxylase 1: ACC (139688413).
- Malonyl-CoA => Acetyl-CoA. Malonyl-CoA <=> Acetyl-CoA + CO2 (R00233, EC 4.1.1.9). Catalysed by malonyl-CoA decarboxylase: 139695503.
- (S)-Methylmalonate semialdehyde => Propanoyl-CoA. (S)-Methylmalonate semialdehyde + CoA + NAD+ <=> Propanoyl-CoA + CO2 + NADH + H+ (R00935, EC 1.2.1.27). Catalysed by malonate-semialdehyde dehydrogenase (acetylating) / methylmalonate-semialdehyde dehydrogenase: 139688402.
- Succinate <=> Succinyl-CoA. GTP + Succinate + CoA <=> GDP + Orthophosphate + Succinyl-CoA (R00432, EC 6.2.1.4). Catalysed by succinyl-CoA synthetase alpha subunit: Scsalpha1 (139693919); succinyl-CoA synthetase beta subunit: ScsbetaA (139687344), ScsbetaG (139694646).
- 2-Hydroxybutanoic acid <=> 2-Oxobutanoate. 2-Hydroxybutanoic acid + NAD+ <=> 2-Oxobutanoate + NADH + H+ (R01000, EC 1.1.1.27). Catalysed by L-lactate dehydrogenase: Ldh (139692280).

Other genes on the map:
- ACOX1 (139688058): (RefSeq) acyl-coenzyme
- 139689697: peroxisomal acyl-coenzyme
- 139689698: peroxisomal acyl-coenzyme
